D-alanine biosynthesis in Aequorivita lipolytica

Class: Amino-acid biosynthesis. Proteins placed by automatic annotation (unreviewed entries).

Sub-pathway: D-alanine from L-alanine
Step 1 of 1: alanine racemase (EC 5.1.1.1). Genes: alr (ESV24_02970, A0A5C6YRK5)
  L-alanine = D-alanine [RHEA:20249]
